1-deoxy-D-xylulose 5-phosphate biosynthesis in Prosthecodimorpha hirschii

Class: Metabolic intermediate biosynthesis. Proteins placed by automatic annotation (unreviewed entries).

Sub-pathway: 1-deoxy-D-xylulose 5-phosphate from D-glyceraldehyde 3-phosphate and pyruvate
Step 1 of 1: 1-deoxy-D-xylulose-5-phosphate synthase (EC 2.2.1.7). Genes: dxs (ABB55_15405, A0A0N8GF62), dxs (ABB55_06045, A0A0P6W2G8)
  D-glyceraldehyde 3-phosphate + pyruvate + H(+) = 1-deoxy-D-xylulose 5-phosphate + CO2 [RHEA:12605]
